Ribosome 30S subunit in Actinotalea JY-7876

Genome GCF_014042015.1 (Actinomycetota); 20 of 21 orthologous groups present.

- RpsA, Ribosomal protein S1 (COG0539): H2O74_RS07490 (WP_182113803.1, 494 aa)
- RpsB, Ribosomal protein S2 (COG0052): H2O74_RS06005 (WP_182113569.1, 344 aa)
- RpsC, Ribosomal protein S3 (COG0092): H2O74_RS13425 (WP_182112036.1, 275 aa)
- RpsD, Ribosomal protein S4 or related protein (COG0522): H2O74_RS08515 (WP_182111199.1, 208 aa)
- RpsE, Ribosomal protein S5 (COG0098): H2O74_RS13370 (WP_182112026.1, 212 aa)
- RpsF, Ribosomal protein S6 (COG0360): H2O74_RS16315 (WP_182112536.1, 96 aa)
- RpsG, Ribosomal protein S7 (COG0049): H2O74_RS13475 (WP_182112045.1, 156 aa)
- RpsH, Ribosomal protein S8 (COG0096): H2O74_RS13385 (WP_182112028.1, 130 aa)
- RpsI, Ribosomal protein S9 (COG0103): H2O74_RS13265 (WP_182112010.1, 160 aa)
- RpsJ, Ribosomal protein S10 (COG0051): H2O74_RS13460 (WP_019146773.1, 102 aa)
- RpsK, Ribosomal protein S11 (COG0100): H2O74_RS13325 (WP_182112020.1, 134 aa)
- RpsL, Ribosomal protein S12 (COG0048): H2O74_RS13480 (WP_149204202.1, 123 aa)
- RpsM, Ribosomal protein S13 (COG0099): H2O74_RS13330 (WP_182112021.1, 126 aa)
- RpsN, Ribosomal protein S14 (COG0199): H2O74_RS13390 (WP_182112029.1, 61 aa)
- RpsO, Ribosomal protein S15P/S13E (COG0184): H2O74_RS06145 (WP_035059732.1, 89 aa)
- RpsP, Ribosomal protein S16 (COG0228): H2O74_RS05935 (WP_182113557.1, 144 aa)
- RpsQ, Ribosomal protein S17 (COG0186): H2O74_RS13410 (WP_182112033.1, 100 aa)
- RpsR, Ribosomal protein S18 (COG0238): H2O74_RS16305 (WP_034221340.1, 78 aa)
- RpsS, Ribosomal protein S19 (COG0185): H2O74_RS13435 (WP_182112038.1, 93 aa)
- RpsT, Ribosomal protein S20 (COG0268): H2O74_RS10285 (WP_182111502.1, 86 aa)
Not found in this genome: RpsU (COG0828)
